Candidatus Methylopumilus planktonicus MMS-VI-228

Carbohydrate-active enzymes of this genome, by CAZy family (locus or protein name [GenBank protein]).
Taxonomy ID: 1581557
Lineage: cellular organisms; Bacteria; Pseudomonadati; Pseudomonadota; Betaproteobacteria; Nitrosomonadales; Methylophilaceae; Candidatus Methylopumilus
Glycoside Hydrolases (GH) in 5 proteins; GlycosylTransferases (GT) in 17 proteins; Carbohydrate Esterases (CE) in 1 proteins; Carbohydrate-Binding Modules (CBM) in 2 proteins

GH3 (1): FIT63_02140 (NagZ) [QDD23126.1]
GH23+CBM50 (1): FIT63_03905 [QDD23454.1]
GH102 (1): FIT63_06455 [QDD23917.1]
GHnc (2): FIT63_03705 (MltG) [QDD23418.1]; FIT63_06325 [QDD23893.1]
GT1 (1): FIT63_04305 [QDD23524.1]
GT2 (1): FIT63_03400 [QDD23360.1]
GT4 (4): FIT63_04775 [QDD23605.1]; FIT63_04440 [QDD23547.1]; FIT63_03550 [QDD23387.1]; FIT63_04805 [QDD23611.1]
GT9 (2): FIT63_04985 (WaaC) [QDD23643.1]; FIT63_04965 (WaaF) [QDD23639.1]
GT19 (1): FIT63_03630 (LpxB) [QDD23403.1]
GT28 (1): FIT63_05625 (MurG) [QDD23763.1]
GT30 (1): FIT63_06505 [QDD23927.1]
GT41 (1): FIT63_03805 [QDD23435.1]
GT51 (2): FIT63_06105 (MtgA) [QDD23850.1]; FIT63_06200 [QDD23868.1]
GT104 (1): FIT63_03100 [QDD23302.1]
GT119 (2): FIT63_06320 (RodA) [QDD23892.1]; FIT63_05630 (FtsW) [QDD23764.1]
CE11 (1): FIT63_05590 [QDD23756.1]
CBM50 (1): FIT63_02170 [QDD23130.1]